# Sulfur relay system - Streptococcus lingualis
KEGG pathway slin04122
Organism: Streptococcus lingualis (Prokaryotes > Bacteria > Bacilli > Streptococcus)
Projected from a reference pathway through KEGG orthologs, so not all of it need apply to this organism.
Only part of this genome's gene assignments is listed here.
Class: Genetic Information Processing > Folding, sorting and degradation

Ubiquitin and ubiquitin-like proteins (Ubls) are signalling messengers that control many cellular functions, such as cell proliferation, apoptosis, and DNA repair. It is suggested that Ub-protein modification evolved from prokaryotic sulfurtransfer systems. Molybdenum cofactor (Moco) and thiamin are sulfur-containing cofactors whose biosynthesis includes a key sulfur transfer step that uses unique sulfur carrier proteins, MoaD and ThiS. Ubiquitin, MoaD, and ThiS are all structurally related proteins whose C-termini are activated through adenylation by homologous E1-like enzymes. s2T biosynthesis may share similar chemistry with Moco and thiamin synthesis. In Saccharomyces cerevisiae, Urm1 and Uba4 function as part of a ubl protein conjugation system, though they have sequence homology to bacterial sulfur-transfer enzymes and the ability to function in sulfur transfer.

Genes
mnmA (SM123_00980): tRNA-uridine 2-sulfurtransferase [K00566; EC 2.8.1.13]
thiI (SM123_04805): tRNA uracil 4-sulfurtransferase [K03151; EC 2.8.1.4]
